Pathway: Glycerolipid metabolism - Xanthomonas dyei
KEGG pathway xdy00561
Organism: Xanthomonas dyei (Prokaryotes > Bacteria > other Gammaproteobacteria > Xanthomonas)
The steps and any description are KEGG's general ones. This genome's genes are matched to them by orthology.
Class: Metabolism > Lipid metabolism

Reactions:
* sn-Glycerol 3-phosphate => 1-Acyl-sn-glycerol 3-phosphate. sn-Glycerol 3-phosphate + Acyl-CoA <=> 1-Acyl-sn-glycerol 3-phosphate + CoA (R00851, EC 2.3.1.15). Catalysed by glycerol-3-phosphate O-acyltransferase: plsB (NYR95_22440).
* 1-Acyl-sn-glycerol 3-phosphate => Phosphatidate. Phosphatidate + CoA <=> 1-Acyl-sn-glycerol 3-phosphate + Acyl-CoA (R02241, EC 2.3.1.51). Catalysed by 1-acyl-sn-glycerol-3-phosphate acyltransferase: NYR95_21580.
* Glycerol => sn-Glycerol 3-phosphate. ATP + Glycerol <=> ADP + sn-Glycerol 3-phosphate (R00847, EC 2.7.1.30). Catalysed by glycerol kinase: glpK (NYR95_02060).
* 1,2-Diacyl-sn-glycerol => Phosphatidate. ATP + 1,2-Diacyl-sn-glycerol <=> ADP + Phosphatidate (R02240, EC 2.7.1.107). Catalysed by diacylglycerol kinase (ATP): NYR95_04955.
* D-Glyceraldehyde <=> D-Glycerate. D-Glyceraldehyde + NAD+ + H2O <=> D-Glycerate + NADH + H+ (R01752, EC 1.2.1.3). Catalysed by aldehyde dehydrogenase (NAD+): NYR95_05095.
* D-Glycerate => 2-Phospho-D-glycerate. D-Glycerate + ATP <=> 2-Phospho-D-glycerate + ADP (R08572, EC 2.7.1.165). Catalysed by glycerate 2-kinase: NYR95_23010.
* Glycerol <=> D-Glyceraldehyde. Glycerol + NADP+ <=> D-Glyceraldehyde + NADPH + H+ (R01041, EC 1.1.1.2). Catalysed by alcohol dehydrogenase (NADP+): NYR95_00160, NYR95_06590, NYR95_11615, NYR95_11660.
